Folate biosynthesis in Hyphococcus flavus MCCC 1K03223

Genome GCF_028748065.1 (Alphaproteobacteria); 6 of 9 orthologous groups present.

- FolE, GTP cyclohydrolase I (COG0302; EC 3.5.4.16): PUV54_RS12680 (WP_274492631.1, 197 aa)
- FolB, Dihydroneopterin aldolase (COG1539; EC 4.1.2.25): PUV54_RS11600 (WP_274492407.1, 135 aa)
- FolK, 7,8-dihydro-6-hydroxymethylpterin-pyrophosphokinase (COG0801; EC 2.7.6.3): PUV54_RS11220 (WP_274492328.1, 162 aa)
- FolP, Dihydropteroate synthase (COG0294; EC 2.5.1.15): PUV54_RS04130 (WP_274494301.1, 265 aa)
- FolC, Folylpolyglutamate synthase/Dihydrofolate synthase (COG0285; EC 6.3.2.12;EC 6.3.2.17): PUV54_RS05165 (WP_274494513.1, 432 aa)
- FolA, Dihydrofolate reductase (COG0262; EC 1.5.1.3): PUV54_RS02530 (WP_274493954.1, 180 aa)
Not found in this genome: FolE2 (COG1469), NIF3 (COG0327), PhoA (COG1785)
